Pathway: Biosynthesis of various other secondary metabolites - Pseudomonas xantholysinigenes
KEGG pathway pxn00997
Organism: Pseudomonas xantholysinigenes (Prokaryotes > Bacteria > other Gammaproteobacteria > Pseudomonas)
Genes are placed on KEGG's reference pathway by orthology. The organism may not use every step.
Class: Metabolism > Biosynthesis of other secondary metabolites

[Reactions]
  L-Lysine => N6-Hydroxy-L-lysine. L-Lysine + Oxygen + NADPH + H+ <=> N6-Hydroxy-L-lysine + NADP+ + H2O (R00448, EC 1.14.13.59). Catalysed by lysine N6-hydroxylase: HU772_013785.
  N6-Hydroxy-L-lysine => N6-Acetyl-N6-hydroxy-L-lysine. Acetyl-CoA + N6-Hydroxy-L-lysine <=> CoA + N6-Acetyl-N6-hydroxy-L-lysine (R03168, EC 2.3.1.102). Catalysed by acetyl CoA:N6-hydroxylysine acetyl transferase: HU772_016555.

[Compounds on the reference map, across all species]
Pyruvate; Acetyl-CoA; L-Glutamate; 2-Oxoglutarate; Oxaloacetate; L-Alanine; L-Lysine; L-Aspartate; L-Serine; L-Ornithine; L-Tryptophan; L-Phenylalanine; L-Tyrosine; Malonyl-CoA; D-Fructose 6-phosphate; Anthranilate; Isopentenyl diphosphate; 3-Phospho-D-glycerate; Chorismate; D-Erythrose 4-phosphate; Geranylgeranyl diphosphate; L-Aspartate 4-semialdehyde; trans,trans-Farnesyl diphosphate; D-Ornithine; O-Phospho-L-serine; N6-Hydroxy-L-lysine; L-2,3-Diaminopropanoate; N6-Acetyl-N6-hydroxy-L-lysine; 2-Amino-4-chloro-4-pentenoic acid; Aerobactin; 3-Amino-4-hydroxybenzoate; N2-Citryl-N6-acetyl-N6-hydroxy-L-lysine; 2-Amino-4,5-dihydroxy-6-oxo-7-(phosphooxy)heptanoate; Grixazone B; Cyclooctat-9-en-7-ol; Dihydromonacolin L acid; 3alpha-Hydroxy-3,5-dihydromonacolin L acid; Monacolin L acid; Monacolin J acid; Dihydromonacolin L-[acyl-carrier protein]; (S)-2-Methylbutanoyl-[acp]; Lovastatin acid; N-[(2S)-2-Amino-2-carboxyethyl]-L-glutamate; (2S)-3-(4-Hydroxyphenyl)-2-isocyanopropanoate; (2E)-3-(4-Hydroxyphenyl)-2-isocyanoprop-2-enoate; Cyclooctat-9-ene-5,7-diol; Cyclooctatin; 2-[(L-Alanin-3-ylcarbamoyl)methyl]-2-hydroxybutanedioate; 2-[(2-Aminoethylcarbamoyl)methyl]-2-hydroxybutanedioate; 2-[(L-Alanin-3-ylcarbamoyl)methyl]-3-(2-aminoethylcarbamoyl)-2-hydroxypropanoate; Staphyloferrin B; N5-Citryl-D-ornithine; Staphyloferrin A; 4-Chloro-L-lysine; L-Propargylglycine; gamma-L-Glutamyl-L-propargylglycine; L-gamma-Glutamyl-(3R)-L-beta-ethynylserine; L-beta-Ethynylserine; Cyclo(L-Trp-L-Phe); N-Methyl-cyclo(L-Trp-L-Phe); (-)-Ditryptophenaline; Fumiquinazoline F; Fumiquinazoline F-indoline-2',3'-diol; Fumiquinazoline A; Fumiquinazoline C; Fumiquinazoline D; Paerucumarin

[Related pathways]
  Glycolysis / Gluconeogenesis; Citrate cycle (TCA cycle); Alanine, aspartate and glutamate metabolism; Glycine, serine and threonine metabolism; Phenylalanine, tyrosine and tryptophan biosynthesis; Terpenoid backbone biosynthesis
